L-serine biosynthesis in Candidatus Atelocyanobacterium thalassa isolate ALOHA

Class: Amino-acid biosynthesis. Proteins placed by automatic annotation (unreviewed entries).

Sub-pathway: L-serine from 3-phospho-D-glycerate
Step 1 of 3: phosphoglycerate dehydrogenase (EC 1.1.1.95); 2-oxoglutarate reductase (EC 1.1.1.399). Genes: UCYN_12720 (D3ER38)
  (2R)-3-phosphoglycerate + NAD(+) = 3-phosphooxypyruvate + NADH + H(+) [RHEA:12641]
  (R)-2-hydroxyglutarate + NAD(+) = 2-oxoglutarate + NADH + H(+) [RHEA:49612]
